AGORA2 Aeromonas jandaei Riv2: Heme synthesis
Organism: Aeromonas jandaei Riv2
9 reactions and 11 genes.

1. Ferrochelatase, Cytosol
   Fe2+ + Protoporphyrin → 2 proton + Protoheme  (cytosol)
   Genes: g.239699.CDS.811

2. Heme O synthase, EC 2.5.1.-
   Farnesyl diphosphate + Water + Protoheme → Heme O + Diphosphate  (cytosol)
   Genes: g.239699.CDS.1300

3. glutamate-1-semialdehyde aminotransferase, EC 5.4.3.8
   L-Glutamate 1-semialdehyde ⇌ 5-Amino-4-oxopentanoate  (cytosol)
   Genes: g.239699.CDS.2326 or g.239699.CDS.4049 or g.239699.CDS.2222

4. Porphobilinogen Synthase, EC 4.2.1.24
   2 5-Amino-4-oxopentanoate → 2 Water + proton + Porphobilinogen  (cytosol)
   Genes: g.239699.CDS.3148

5. Hydroxymethylbilane Synthase, EC 2.5.1.61, 4.3.1.8
   Water + 4 Porphobilinogen → Hydroxymethylbilane + 4 Ammonium  (cytosol)
   Genes: g.239699.CDS.3517

6. Uroporphyrinogen-Iii Synthase, EC 4.2.1.75
   Hydroxymethylbilane → Water + Uroporphyrinogen III  (cytosol)
   Genes: g.239699.CDS.3122 or g.239699.CDS.616

7. Uroporphyrinogen Decarboxylase (Uroporphyrinogen Iii), EC 4.1.1.37
   4 proton + Uroporphyrinogen III → 4 Carbon dioxide + Coproporphyrinogen III  (cytosol)
   Genes: g.239699.CDS.3743

8. Coproporphyrinogen Oxidase (O2 Required), EC 1.3.3.3
   Coproporphyrinogen III + 2 proton + O2 → 2 Carbon dioxide + 2 Water + Protoporphyrinogen IX  (cytosol)
   Genes: g.239699.CDS.2777

9. uroporphyrinogen decarboxylase (uroporphyrinogen I), EC 4.1.1.37
   UroporphyrinogenI + 4 proton → 4 Carbon dioxide + Coproporphyrinogen I  (cytosol)
   Genes: g.239699.CDS.3743